Nitrotoluene degradation in Muribaculaceae bacterium sp4 (metagenomic species pangenome msp_1546)
Subsystem of Gut microbiome atlas model msp_1546, a genome-scale metabolic model of Muribaculaceae bacterium sp4 (metagenomic species pangenome msp_1546). It holds 3 reactions.
The model file names no subsystems; reactions are grouped by the subsystem or pathway that their identifiers have in BiGG, VMH, KEGG or MetaCyc, so a group may be only a fragment of its pathway.

reaction | equation | compartment | EC | gene rule | PMID
rxn07804 | 2 NADPH + 2 H+ + Trinitrotoluene => H2O + 2 NADP + 4-Hydroxylamino-2,6-dinitrotoluene | cytosol | 1.-.-.- | - | -
rxn07807 | 2 NADH + 2 H+ + Trinitrotoluene => H2O + 2 NAD + 4-Hydroxylamino-2,6-dinitrotoluene | cytosol | 1.-.-.- | - | -
rxn07832 | 2 NADH + 2 H+ + Trinitrotoluene <=> H2O + 2 NAD + 2-Hydroxylamino-4,6-dinitrotoluene | cytosol | 1.-.-.- | - | -